# Monobactam biosynthesis - Pseudohongiella spirulinae
KEGG pathway pspi00261
Organism: Pseudohongiella spirulinae (Prokaryotes > Bacteria > other Gammaproteobacteria > Pseudohongiella)
The steps and any description are KEGG's general ones. This genome's genes are matched to them by orthology.
Class: Metabolism > Biosynthesis of other secondary metabolites

[Reactions]
L-Aspartate => 4-Phospho-L-aspartate. ATP + L-Aspartate <=> ADP + 4-Phospho-L-aspartate (R00480, EC 2.7.2.4). Catalysed by aspartate kinase: PS2015_1254, PS2015_2166.
Sulfate => Adenylyl sulfate. ATP + Sulfate <=> Diphosphate + Adenylyl sulfate (R00529, EC 2.7.7.4). Catalysed by bifunctional enzyme CysN/CysC: PS2015_2322; sulfate adenylyltransferase subunit 2: PS2015_2321.
Pyruvate + L-Aspartate 4-semialdehyde => (2S,4S)-4-Hydroxy-2,3,4,5-tetrahydrodipicolinate. L-Aspartate 4-semialdehyde + Pyruvate <=> (2S,4S)-4-Hydroxy-2,3,4,5-tetrahydrodipicolinate + H2O (R10147, EC 4.3.3.7). Catalysed by 4-hydroxy-tetrahydrodipicolinate synthase: PS2015_1911.
(2S,4S)-4-Hydroxy-2,3,4,5-tetrahydrodipicolinate => 2,3,4,5-Tetrahydrodipicolinate. 2,3,4,5-Tetrahydrodipicolinate + NAD+ + H2O <=> (2S,4S)-4-Hydroxy-2,3,4,5-tetrahydrodipicolinate + NADH + H+ (R04198, EC 1.17.1.8). Catalysed by 4-hydroxy-tetrahydrodipicolinate reductase: PS2015_2669.
(2S,4S)-4-Hydroxy-2,3,4,5-tetrahydrodipicolinate => 2,3,4,5-Tetrahydrodipicolinate. 2,3,4,5-Tetrahydrodipicolinate + NADP+ + H2O <=> (2S,4S)-4-Hydroxy-2,3,4,5-tetrahydrodipicolinate + NADPH + H+ (R04199, EC 1.17.1.8). Catalysed by 4-hydroxy-tetrahydrodipicolinate reductase: PS2015_2669.

[Other genes on the map]
PS2015_1854: Aspartate-semialdehyde dehydrogenase [K00133; EC 1.2.1.11]
